RNA processing > RNA modification > dihydrouridylation > tRNA dihydrouridine synthase
Medicago truncatula, MapMan bin assignment (PLAZA 5.0)

Identifier: 16.5.4.1
Parent bin: RNA processing > RNA modification > dihydrouridylation

Genes assigned to this bin (5):
Medtr3g030890 Medtr3g117580 Medtr4g037515 Medtr4g094905 Medtr8g067420
